DNA replication in Hyunsoonleella jejuensis

Class: Genetic information processing. Proteins placed by automatic annotation (unreviewed entries).

Other members. Genes: SAMN05421824_0130 (A0A1H9A4Q8)
